EMBL GEMs Catenuloplanes japonicus NRRL B 16061: Nucleotide Salvage Pathway
Organism: Catenuloplanes japonicus NRRL B 16061
111 reactions and 88 genes.
The model file names no subsystems; reactions are grouped by the subsystem or pathway that their identifiers have in BiGG, VMH, KEGG or MetaCyc, so a group may be only a fragment of its pathway.

- 2',3'-Cyclic UMP + H2O => 3'-UMP + H+ in the periplasm. 2',3'-cyclic-nucleotide phosphodiesterase (UMP) (periplasm) (EC 3.1.4.16), encoded by WP_033339967.1.
- 3'-UMP + H2O => Phosphate + Uridine in the periplasm. 3'-nucleotidase (UMP) (periplasm) (EC 3.1.3.6), encoded by WP_033339967.1.
- 2',3'-Cyclic CMP + H2O => 3'-cmp + H+ in the periplasm. 2',3'-cyclic-nucleotide phosphodiesterase (CMP) (periplasm) (EC 3.1.4.16), encoded by WP_033339967.1.
- 3'-cmp + H2O => Cytidine + Phosphate in the periplasm. 3'-nucleotidase (CMP) (periplasm) (EC 3.1.3.6), encoded by WP_033339967.1.
- 2',3'-Cyclic AMP + H2O => 3'-AMP + H+ in the periplasm. 2',3'-cyclic-nucleotide phosphodiesterase (AMP) (periplasm) (EC 3.1.4.16), encoded by WP_033339967.1.
- 3'-AMP + H2O => Adenosine + Phosphate in the periplasm. 3'-nucleotidase (AMP) (periplasm) (EC 3.1.3.6), encoded by WP_033339967.1.
- 2',3'-Cyclic GMP + H2O => 3'-GMP + H+ in the periplasm. 2',3'-cyclic-nucleotide phosphodiesterase (GMP) (periplasm) (EC 3.1.4.16), encoded by WP_033339967.1.
- 3'-GMP + H2O => Guanosine + Phosphate in the periplasm. 3'-nucleotidase (GMP) (periplasm) (EC 3.1.3.6), encoded by WP_033339967.1.
- AMP + ATP <=> 2 ADP in the cytosol. Adenylate kinase (EC 2.7.4.3), encoded by WP_033342847.1.
- AMP + GTP <=> ADP + GDP in the cytosol. Adentylate kinase (GTP) (EC 2.7.4.4), encoded by WP_033342847.1.
- ATP => CAMP + Diphosphate in the cytosol. Adenylate cyclase (EC 4.6.1.1), encoded by WP_033341288.1 or WP_051799393.1 or WP_085066914.1.
- CAMP + H2O => AMP + H+ in the cytosol. 3',5'-cyclic-nucleotide phosphodiesterase (EC 3.1.4.53), encoded by WP_051796955.1.
- ADPribose + H2O => AMP + 2 H+ + Alpha-D-Ribose 5-phosphate in the cytosol. ADPribose diphosphatase (EC 3.6.1.13), encoded by WP_033338207.1 or WP_033339535.1 or WP_033340804.1 or WP_033342658.1 or WP_051800107.1 or WP_085066359.1 or WP_085067162.1.
- ATP + H+ + H2O => ITP + Ammonium in the cytosol. ATP amine hydrolysis (spontaneous) (EC 3.5.4.18), spontaneous (no gene).
- AMP + ITP <=> ADP + IDP in the cytosol. Adentylate kinase (ITP), encoded by WP_033342847.1.
- H2O + ITP => H+ + IMP + Diphosphate in the cytosol. Nucleoside triphosphate pyrophosphorylase (itp) (EC 3.6.1.8), encoded by WP_033346562.1 or WP_085066366.1.
- Cytosine + H+ + H2O => Ammonium + Uracil in the cytosol. Cytosine deaminase (EC 3.5.4.1), encoded by WP_051797445.1.
- Deoxyuridine + Phosphate <=> 2-Deoxy-D-ribose 1-phosphate + Uracil in the cytosol. Deoxyuridine phosphorylase (EC 2.4.2.4), encoded by WP_033339463.1.
- Deoxyadenosine + Phosphate <=> 2-Deoxy-D-ribose 1-phosphate + Adenine in the cytosol. Purine-nucleoside phosphorylase (Deoxyadenosine) (EC 2.4.2.1), encoded by WP_033339463.1.
- Deoxyguanosine + Phosphate <=> 2-Deoxy-D-ribose 1-phosphate + Guanine in the cytosol. Purine-nucleoside phosphorylase (Deoxyguanosine) (EC 2.4.2.4), encoded by WP_033339463.1.
- Deoxyinosine + Phosphate <=> 2-Deoxy-D-ribose 1-phosphate + Hypoxanthine in the cytosol. Purine-nucleoside phosphorylase (Deoxyinosine) (EC 2.4.2.4), encoded by WP_033339463.1.
- Phosphate + Thymidine <=> 2-Deoxy-D-ribose 1-phosphate + Thymine in the cytosol. Thymidine phosphorylase (EC 2.4.2.4), encoded by WP_033343728.1.
- H2O + Hypoxanthine + NAD+ => H+ + NADH + Xanthine in the cytosol. Hypoxanthine dehydrogenase (EC 1.17.1.4), encoded by WP_033342992.1 or WP_033344959.1 or WP_063746769.1.
- Phosphate + Xanthosine <=> Alpha-D-Ribose 1-phosphate + Xanthine in the cytosol. Purine-nucleoside phosphorylase (Xanthosine) (EC 2.4.2.1), encoded by WP_033339463.1.
- Adenosine + Phosphate <=> Adenine + Alpha-D-Ribose 1-phosphate in the cytosol. Purine-nucleoside phosphorylase (Adenosine) (EC 2.4.2.1), encoded by WP_033339463.1.
- Adenine + H+ + H2O => Hypoxanthine + Ammonium in the cytosol. Adenine deaminase (EC 3.5.4.2), encoded by WP_033346310.1.
- Hypoxanthine + 5-Phospho-alpha-D-ribose 1-diphosphate => IMP + Diphosphate in the cytosol. Hypoxanthine phosphoribosyltransferase (Hypoxanthine) (EC 2.4.2.8), encoded by WP_033343535.1.
- Inosine + Phosphate <=> Hypoxanthine + Alpha-D-Ribose 1-phosphate in the cytosol. Purine-nucleoside phosphorylase (Inosine) (EC 2.4.2.15), encoded by WP_033339463.1.
- Guanosine + Phosphate <=> Guanine + Alpha-D-Ribose 1-phosphate in the cytosol. Purine-nucleoside phosphorylase (Guanosine) (EC 2.4.2.15), encoded by WP_033339463.1.
- Guanine + H+ + H2O => Ammonium + Xanthine in the cytosol. Guanine deaminase (EC 3.5.4.3), encoded by WP_033344410.1 or WP_033345108.1.
- H2O + NAD+ + Xanthine => H+ + NADH + Urate in the cytosol. Xanthine dehydrogenase (EC 1.17.1.4), encoded by WP_033342992.1 or WP_033344959.1 or WP_063746769.1 or WP_085066320.1.
- Guanine + 5-Phospho-alpha-D-ribose 1-diphosphate => GMP + Diphosphate in the cytosol. Guanine phosphoribosyltransferase (EC 2.4.2.8), encoded by WP_033341948.1 or WP_033343435.1 or WP_033343535.1.
- ATP + GMP <=> ADP + GDP in the cytosol. Guanylate kinase (GMP:ATP) (EC 2.7.4.8), encoded by WP_033337779.1 or WP_033341758.1.
- GMP + H2O => Guanosine + Phosphate in the cytosol. 5'-nucleotidase (GMP) (EC 3.1.3.5), encoded by WP_033339967.1.
- Adenine + 5-Phospho-alpha-D-ribose 1-diphosphate => AMP + Diphosphate in the cytosol. Adenine phosphoribosyltransferase (EC 2.4.2.8), encoded by WP_033341948.1 or WP_033343435.1.
- H+ + NADH + O2 + Uracil => NAD+ + Ureidoacrylate peracid in the cytosol. Pyrimidine oxygenase, encoded by (WP_033339720.1 and WP_033344354.1) or (WP_033339720.1 and WP_033344381.1) or (WP_033339720.1 and WP_033344735.1) or (WP_033342048.1 and WP_033344354.1) or (WP_033342048.1 and WP_033344381.1) or (WP_033342048.1 and WP_033344735.1).
- H2O + Ureidoacrylate peracid => Carbamate + H+ + Peroxyaminoacrylate in the cytosol. Peroxyureidoacrylate hydrolase (EC 3.5.1.110), encoded by WP_033344621.1.
- Carbamate + 2 H+ => CO2 + Ammonium in the cytosol. Carbamate deaminase (EC 4.2.1.104), spontaneous (no gene).
- NADH + Peroxyaminoacrylate => 3-Aminoacrylate + H2O + NAD+ in the cytosol. Peroxyaminoacrylate reductase, encoded by WP_033340498.1.
- 3-Aminoacrylate + H+ + H2O => Malonate semialdehyde + Ammonium in the cytosol. 3-aminoacrylate hydrolase (EC 3.5.1.-), encoded by WP_033344650.1 or WP_085066123.1.
- 5-Phospho-alpha-D-ribose 1-diphosphate + Uracil => Diphosphate + UMP in the cytosol. Uracil phosphoribosyltransferase (EC 2.4.2.9), encoded by WP_033341765.1 or WP_033343743.1.
- H2O + UMP => Phosphate + Uridine in the cytosol. 5'-nucleotidase (UMP) (EC 3.1.3.5), encoded by WP_033339967.1 or WP_033340399.1.
- ATP + Uridine => ADP + H+ + UMP in the cytosol. Uridine kinase  ATPUridine (EC 2.7.1.48), encoded by WP_033340881.1 or WP_085066938.1.
- ATP + UMP <=> ADP + UDP in the cytosol. UMP kinase (EC 2.7.4.4), encoded by WP_033343850.1 or WP_033345258.1.
- GTP + Uridine => GDP + H+ + UMP in the cytosol. Uridine kinase (GTP:Uridine) (EC 2.7.1.48), encoded by WP_033340881.1 or WP_085066938.1.
- ATP + CMP <=> ADP + CDP in the cytosol. Cytidylate kinase (CMP) (EC 2.7.4.25), encoded by WP_033345258.1.
- ATP + CDP <=> ADP + CTP in the cytosol. Nucleoside-diphosphate kinase (ATP:CDP) (EC 2.7.4.6), encoded by WP_033340098.1 or WP_051800121.1.
- CTP + H2O => CMP + H+ + Diphosphate in the cytosol. Nucleoside triphosphate pyrophosphorylase (ctp) (EC 3.6.1.8), encoded by WP_033340804.1 or WP_033345319.1 or WP_085066359.1 or WP_085066366.1.
- CDP + Reduced thioredoxin => DCDP + H2O + Oxidized thioredoxin in the cytosol. Ribonucleoside-diphosphate reductase (CDP) (EC 1.17.4.1), encoded by WP_033340236.1 or WP_085067083.1 or (WP_033343241.1 and WP_033343242.1).
- ATP + DCMP <=> ADP + DCDP in the cytosol. Cytidylate kinase (dCMP) (EC 2.7.4.25), encoded by WP_033345258.1.
- ATP + DCDP <=> ADP + DCTP in the cytosol. Nucleoside-diphosphate kinase (ATP:dCDP) (EC 2.7.4.6), encoded by WP_033340098.1 or WP_051800121.1.
- DCTP + H+ + H2O => DUTP + Ammonium in the cytosol. DCTP deaminase (EC 3.5.4.13), encoded by WP_033343430.1.
- DUTP + H2O => DUMP + H+ + Diphosphate in the cytosol. DUTP diphosphatase (EC 3.6.1.23), encoded by WP_033344792.1 or WP_033345319.1.
- DUMP + H2O => Deoxyuridine + Phosphate in the cytosol. 5'-nucleotidase (dUMP) (EC 3.1.3.89), encoded by WP_033339967.1 or WP_033340399.1.
- ATP + Deoxyuridine => ADP + DUMP + H+ in the cytosol. Deoxyuridine kinase (ATP:Deoxyuridine) (EC 2.7.1.21), encoded by WP_033337445.1 or WP_051799678.1.
- DUMP + 5,10-Methylenetetrahydrofolate => 7,8-Dihydrofolate + DTMP in the cytosol. Thymidylate synthase (EC 2.1.1.45), encoded by WP_033344719.1 or WP_085067179.1.
- ATP + DTMP <=> ADP + DTDP in the cytosol. DTMP kinase (EC 2.7.4.9), encoded by WP_085066337.1.
- ATP + DTDP <=> ADP + DTTP in the cytosol. Nucleoside-diphosphate kinase (ATP:dTDP) (EC 2.7.4.6), encoded by WP_033340098.1 or WP_051800121.1.
- DTTP + H2O => DTMP + H+ + Diphosphate in the cytosol. Nucleoside triphosphate pyrophosphorylase (dttp) (EC 3.6.1.19), encoded by WP_033345319.1 or WP_085066366.1.
- DTMP + H2O => Phosphate + Thymidine in the cytosol. 5'-nucleotidase (dTMP) (EC 3.1.3.89), encoded by WP_033339967.1 or WP_033340399.1.
- ATP + Thymidine => ADP + DTMP + H+ in the cytosol. Thymidine kinase (ATP:thymidine) (EC 2.7.1.21), encoded by WP_033337445.1 or WP_051799678.1.
- ATP + DUDP <=> ADP + DUTP in the cytosol. Nucleoside-diphosphate kinase (ATP:dUDP) (EC 2.7.4.6), encoded by WP_033340098.1 or WP_051800121.1.
- DCTP + H2O => DCMP + H+ + Diphosphate in the cytosol. Nucleoside triphosphate pyrophosphorylase (dctp) (EC 3.6.1.65), encoded by WP_033340804.1 or WP_033345319.1 or WP_085066359.1 or WP_085066366.1.
- DCMP + H2O => Deoxycytidine + Phosphate in the cytosol. 5'-nucleotidase (dCMP) (EC 3.1.3.89), encoded by WP_033339967.1.
- Deoxycytidine + H+ + H2O => Deoxyuridine + Ammonium in the cytosol. Deoxycytidine deaminase (EC 3.5.4.5), encoded by WP_051798131.1.
- 2 GTP => 2 Diphosphate + Cyclic diguanosine monophosphate in the cytosol. Diguanylate cyclase, encoded by WP_033338698.1 or WP_033340165.1 or WP_033342453.1 or WP_033344853.1 or WP_033345395.1 or WP_033346783.1 or WP_035086321.1 or WP_051797608.1 or WP_051798409.1 or WP_051799005.1 or WP_051799425.1 or WP_063746767.1 or WP_085066621.1 or WP_085066898.1 or WP_085067077.1 or WP_085067360.1.
- GTP + 2 H2O => GMP + 2 H+ + 2 Phosphate in the cytosol. GTP diphosphohydrolase (EC 3.6.1.5), encoded by WP_085066686.1.
- GTP + H+ + H2O => Ammonium + XTP in the cytosol. GTP amine hydrolysis (spontaneous), spontaneous (no gene).
- H2O + XTP => H+ + Diphosphate + Xanthosine 5'-phosphate in the cytosol. Nucleoside triphosphate pyrophosphorylase (xtp) (EC 3.6.1.66), encoded by WP_033346562.1.
- H2O + Xanthosine 5'-phosphate => Phosphate + Xanthosine in the cytosol. 5'-nucleotidase (XMP) (EC 3.1.3.5), encoded by WP_033339967.1.
- H2O + Xanthosine => D-Ribose + Xanthine in the cytosol. Xanthosine hydrolase (EC 3.2.2.1), encoded by WP_033338330.1.
- H2O + 5-Phosphoguanylyl(3->5)guanosine => 2 GMP + H+ in the cytosol. Linear diguanylate phosphodiesterase, no gene assigned.
- ATP + GDP <=> ADP + GTP in the cytosol. Nucleoside-diphosphate kinase (ATP:GDP) (EC 2.7.4.6), encoded by WP_033340098.1 or WP_051800121.1.
- ATP + UDP <=> ADP + UTP in the cytosol. Nucleoside-diphosphate kinase (ATP:UDP) (EC 2.7.4.6), encoded by WP_033340098.1 or WP_051800121.1.
- H2O + UTP => H+ + Diphosphate + UMP in the cytosol. Nucleoside triphosphate pyrophosphorylase (utp) (EC 3.6.1.8), encoded by WP_085066366.1.
- ATP + H+ + Nicotinate D-ribonucleotide <=> Deamino-NAD+ + Diphosphate in the cytosol. Nicotinate-nucleotide adenylyltransferase (EC 2.7.7.18), encoded by WP_033340072.1.
- H2O + Xanthosine 5'-phosphate => Phosphate + Xanthosine in the periplasm. 5'-nucleotidase (XMP) (EC 3.1.3.5), encoded by WP_063746898.1.
- H2O + IMP => Inosine + Phosphate in the periplasm. 5'-nucleotidase (IMP) (EC 3.1.3.5), encoded by WP_063746898.1.
- H2O + UMP => Phosphate + Uridine in the periplasm. 5'-nucleotidase (UMP) (EC 3.1.3.5), encoded by WP_063746898.1.
- DCMP + H2O => Deoxycytidine + Phosphate in the periplasm. 5'-nucleotidase (dCMP) (EC 3.1.3.89), encoded by WP_063746898.1.
- CMP + H2O => Cytidine + Phosphate in the cytosol. 5'-nucleotidase (CMP) (EC 3.1.3.91), encoded by WP_033339967.1.
- Cytidine + H+ + H2O => Ammonium + Uridine in the cytosol. Cytidine deaminase (EC 3.5.4.5), encoded by WP_033343806.1 or WP_051798131.1.
- ATP + Cytidine => ADP + CMP + H+ in the cytosol. ATP:cytidine 5'-phosphotransferase (EC 2.7.1.48), encoded by WP_033340881.1.
- Cytidine + GTP => CMP + GDP + H+ in the cytosol. Cytidine kinase (GTP) (EC 2.7.1.48), encoded by WP_033340881.1 or WP_085066938.1.
- CMP + H2O => Cytidine + Phosphate in the periplasm. 5'-nucleotidase (CMP) (EC 3.1.3.91), encoded by WP_063746898.1.
- DTMP + H2O => Phosphate + Thymidine in the periplasm. 5'-nucleotidase (dTMP) (EC 3.1.3.89), encoded by WP_063746898.1.
- DAMP + H2O => Deoxyadenosine + Phosphate in the periplasm. 5'-nucleotidase (dAMP) (EC 3.1.3.89), encoded by WP_063746898.1.
- AMP + H2O => Adenosine + Phosphate in the cytosol. 5'-nucleotidase (AMP) (EC 3.1.3.5), encoded by WP_033339967.1.
- Adenosine + H+ + H2O => Inosine + Ammonium in the cytosol. Adenosine deaminase (EC 3.5.4.4), encoded by WP_033340125.1 or WP_033341834.1 or WP_033343731.1.
- H2O + Inosine => Hypoxanthine + D-Ribose in the cytosol. Inosine hydrolase (EC 3.2.2.8), encoded by WP_033338330.1.
- Adenosine + ATP => ADP + AMP + H+ in the cytosol. Adenosine kinase (EC 2.7.1.74), encoded by WP_033341200.1 or WP_033342847.1.
- AMP + H2O => Adenosine + Phosphate in the periplasm. 5'-nucleotidase (AMP) (EC 3.1.3.5), encoded by WP_063746898.1.
- DGMP + H2O => Deoxyguanosine + Phosphate in the periplasm. 5'-nucleotidase (dGMP) (EC 3.1.3.89), encoded by WP_063746898.1.
- GMP + H2O => Guanosine + Phosphate in the periplasm. 5'-nucleotidase (GMP) (EC 3.1.3.5), encoded by WP_063746898.1.
- GTP + H2O => GMP + H+ + Diphosphate in the cytosol. Nucleoside triphosphate pyrophosphorylase (gtp) (EC 3.6.1.8), encoded by WP_051800107.1 or WP_085066366.1.
- ATP + H2O => AMP + H+ + Diphosphate in the cytosol. Nucleoside triphosphate pyrophosphorylase (atp) (EC 3.6.1.8), encoded by WP_085066366.1.
- GTP + H2O => Guanosine + Inorganic triphosphate in the cytosol. Nucleoside triphosphate tripolyhydrolase, encoded by WP_033340008.1.
- ADP + Reduced thioredoxin => DADP + H2O + Oxidized thioredoxin in the cytosol. Ribonucleoside-diphosphate reductase (ADP) (EC 1.17.4.1), encoded by WP_033340236.1 or WP_085067083.1 or (WP_033343241.1 and WP_033343242.1).
- ATP + DAMP <=> ADP + DADP in the cytosol. Deoxyadenylate kinase (EC 2.7.4.3), encoded by WP_033342847.1 or WP_033345386.1.
- ATP + DADP <=> ADP + DATP in the cytosol. Nucleoside-diphosphate kinase (ATP:dADP) (EC 2.7.4.6), encoded by WP_033340098.1 or WP_051800121.1.
- DATP + H2O => DAMP + H+ + Diphosphate in the cytosol. Nucleoside triphosphate pyrophosphorylase (datp) (EC 3.6.1.19), encoded by WP_085066366.1.
- DAMP + H2O => Deoxyadenosine + Phosphate in the cytosol. 5'-nucleotidase (dAMP) (EC 3.1.3.89), encoded by WP_033339967.1.
- Deoxyadenosine + H+ + H2O => Deoxyinosine + Ammonium in the cytosol. Deoxyadenosine deaminase (EC 3.5.4.4), encoded by WP_033340125.1 or WP_033341834.1.
- GDP + Reduced thioredoxin => DGDP + H2O + Oxidized thioredoxin in the cytosol. Ribonucleoside-diphosphate reductase (GDP) (EC 1.17.4.1), encoded by WP_033340236.1 or WP_085067083.1 or (WP_033343241.1 and WP_033343242.1).
- ATP + DGMP <=> ADP + DGDP in the cytosol. Deoxyguanylate kinase (dGMP:ATP) (EC 2.7.4.8), encoded by WP_033337779.1 or WP_033341758.1.
- ATP + DGDP <=> ADP + DGTP in the cytosol. Nucleoside-diphosphate kinase (ATP:dGDP) (EC 2.7.4.6), encoded by WP_033340098.1 or WP_051800121.1.
- DGTP + H2O => DGMP + H+ + Diphosphate in the cytosol. Nucleoside triphosphate pyrophosphorylase (dgtp) (EC 3.6.1.19), encoded by WP_051800107.1 or WP_085066366.1.
- DGMP + H2O => Deoxyguanosine + Phosphate in the cytosol. 5'-nucleotidase (dGMP) (EC 3.1.3.89), encoded by WP_033339967.1.
- DGTP + H2O => Deoxyguanosine + Inorganic triphosphate in the cytosol. Nucleoside triphosphate tripolyhydrolase (EC 3.1.5.1), encoded by WP_033340008.1.
- Reduced thioredoxin + UDP => DUDP + H2O + Oxidized thioredoxin in the cytosol. Ribonucleoside-diphosphate reductase (UDP) (EC 1.17.4.1), encoded by WP_033340236.1 or WP_085067083.1 or (WP_033343241.1 and WP_033343242.1).
- GTP + Flavodoxin (reduced) - obsolete => DGTP + H2O + Flavodoxin (oxidized) - obsolete in the cytosol. Ribonucleoside-triphosphate reductase (GTP) (flavodoxin), no gene assigned.